UMP biosynthesis via de novo pathway in Antarcticimicrobium sediminis

Class: Pyrimidine metabolism. Proteins placed by automatic annotation (unreviewed entries).

Sub-pathway: (S)-dihydroorotate from bicarbonate
Step 1 of 3: carbamoyl-phosphate synthase (glutamine-hydrolyzing) (EC 6.3.5.5); glutaminase (EC 3.5.1.2). Genes: carA (E1B25_03830, A0A4V2Z8E7)
  hydrogencarbonate + L-glutamine + 2 ATP + H2O = carbamoyl phosphate + L-glutamate + 2 ADP + phosphate + 2 H(+) [RHEA:18633]
  L-glutamine + H2O = L-glutamate + NH4(+) [RHEA:15889]
Step 1 of 3: carbamoyl-phosphate synthase (glutamine-hydrolyzing) (EC 6.3.5.5); carbamoyl-phosphate synthase (ammonia) (EC 6.3.4.16). Genes: carB (E1B25_14270, A0A4R5EPI7)
  hydrogencarbonate + L-glutamine + 2 ATP + H2O = carbamoyl phosphate + L-glutamate + 2 ADP + phosphate + 2 H(+) [RHEA:18633]
  hydrogencarbonate + NH4(+) + 2 ATP = carbamoyl phosphate + 2 ADP + phosphate + 2 H(+) [RHEA:18029]
Step 2 of 3: aspartate carbamoyltransferase (EC 2.1.3.2). Genes: pyrB (E1B25_06960, A0A4R5EXX6)
  carbamoyl phosphate + L-aspartate = N-carbamoyl-L-aspartate + phosphate + H(+) [RHEA:20013]
Step 3 of 3: dihydroorotase (EC 3.5.2.3). Genes: pyrC (E1B25_00825, A0A4V2Z8M0)
  (S)-dihydroorotate + H2O = N-carbamoyl-L-aspartate + H(+) [RHEA:24296]

Sub-pathway: orotate from (S)-dihydroorotate (quinone route)
Step 1 of 1: dihydroorotate dehydrogenase (quinone) (EC 1.3.5.2). Genes: E1B25_02030 (A0A4R5F0W0)
  (S)-dihydroorotate + a quinone = orotate + a quinol [RHEA:30187]

Sub-pathway: UMP from orotate
Step 1 of 2: orotate phosphoribosyltransferase (EC 2.4.2.10). Genes: pyrE (E1B25_00835, A0A4R5F034)
  orotidine 5'-phosphate + diphosphate = orotate + 5-phospho-alpha-D-ribose 1-diphosphate [RHEA:10380]
Step 2 of 2: orotidine-5'-phosphate decarboxylase (EC 4.1.1.23). Genes: pyrF (E1B25_16385, A0A4R5ENA8)
  orotidine 5'-phosphate + H(+) = UMP + CO2 [RHEA:11596]
